Galactose metabolism in Methylibium petroleiphilum PM1

Class: Carbohydrate metabolism. Proteins placed by automatic annotation (unreviewed entries).

Member: UDP-glucose 4-epimerase (EC 5.1.3.2). Genes: Mpe_A1914 (A2SH33)
  UDP-alpha-D-glucose = UDP-alpha-D-galactose [RHEA:22168]
